Organism: Metarhizium anisopliae BRIP 53293. Proteins placed by automatic annotation (unreviewed entries).

Sub-pathway: (S)-3-hydroxy-3-methylglutaryl-CoA from 3-isovaleryl-CoA
Step 2 of 3: methylcrotonoyl-CoA carboxylase (EC 6.4.1.4). Genes: H634G_09110 (A0A0D9NPD0), H634G_07488 (A0A0D9NTN2)
  3-methylbut-2-enoyl-CoA + hydrogencarbonate + ATP = 3-methyl-(2E)-glutaconyl-CoA + ADP + phosphate + H(+) [RHEA:13589]

Not placed at a step:
Member: propionyl-CoA carboxylase (EC 6.4.1.3). Genes: H634G_09434 (A0A0D9NND1)
  propanoyl-CoA + hydrogencarbonate + ATP = (S)-methylmalonyl-CoA + ADP + phosphate + H(+) [RHEA:23720]
  butanoyl-CoA + hydrogencarbonate + ATP = (2S)-ethylmalonyl-CoA + ADP + phosphate + H(+) [RHEA:59520]

Pathway: L-leucine degradation (amino-acid degradation) in Metarhizium anisopliae BRIP 53293.
